Organism: Trichuris trichiura. Proteins placed by automatic annotation (unreviewed entries).

Sub-pathway: acetoacetate and fumarate from L-phenylalanine
Step 6 of 6: fumarylacetoacetase (EC 3.7.1.2). Genes: TTRE_0000361501 (A0A077Z6T9)
  4-fumarylacetoacetate + H2O = acetoacetate + fumarate + H(+) [RHEA:10244]

Not placed at a step:
Other members. Genes: TTRE_0000327001 (A0A077Z594)

Pathway: L-phenylalanine degradation (amino-acid degradation) in Trichuris trichiura.
